Pathway: C5-Branched dibasic acid metabolism - Desulfitobacterium dichloroeliminans
KEGG pathway ddl00660
Organism: Desulfitobacterium dichloroeliminans (Prokaryotes > Bacteria > Clostridia > Desulfitobacterium)
Projected from a reference pathway through KEGG orthologs, so not all of it need apply to this organism.
Class: Metabolism > Carbohydrate metabolism

Isoleucine biosynthesis, pyruvate => 2-oxobutanoate (module M00535, partly present):
1. Pyruvate => (R)-2-Methylmalate. Reaction R07399. No gene is listed for this step.
2. (R)-2-Methylmalate <=> 2-Methylmaleate. (R)-2-Methylmalate <=> 2-Methylmaleate + H2O (R03896, EC 4.2.1.35). Catalysed by 3-isopropylmalate/(R)-2-methylmalate dehydratase large subunit: Desdi_1617, Desdi_1807; 3-isopropylmalate/(R)-2-methylmalate dehydratase small subunit: Desdi_1618.
3. 2-Methylmaleate <=> D-erythro-3-Methylmalate. 2-Methylmaleate + H2O <=> D-erythro-3-Methylmalate (R03898, EC 4.2.1.35). Catalysed by 3-isopropylmalate/(R)-2-methylmalate dehydratase large subunit: Desdi_1617, Desdi_1807; 3-isopropylmalate/(R)-2-methylmalate dehydratase small subunit: Desdi_1618.
4. D-erythro-3-Methylmalate <=> 2-Oxobutanoate. 2-Oxobutanoate + CO2 + NADH + H+ <=> D-erythro-3-Methylmalate + NAD+ (R00994, EC 1.1.1.85). Catalysed by 3-isopropylmalate dehydrogenase: Desdi_1619.

Further reactions:
- Pyruvate => (S)-2-Acetolactate. (S)-2-Acetolactate + CO2 <=> 2 Pyruvate (R00226, EC 2.2.1.6). Catalysed by acetolactate synthase I/II/III large subunit: Desdi_0939, Desdi_1614, Desdi_2518; acetolactate synthase I/III small subunit: Desdi_1615, Desdi_2517.
- Itaconate <=> Itaconyl-CoA. ATP + Itaconate + CoA <=> ADP + Orthophosphate + Itaconyl-CoA (R02404, EC 6.2.1.5). Catalysed by succinyl-CoA synthetase alpha subunit: Desdi_2156; succinyl-CoA synthetase beta subunit: Desdi_2158.
